EMBL GEMs Streptococcus pseudoporcinus LQ 940 04: Pentose phosphate pathway
Organism: Streptococcus pseudoporcinus LQ 940 04
10 reactions and 9 genes.
The model file names no subsystems; reactions are grouped by the subsystem or pathway that their identifiers have in BiGG, VMH, KEGG or MetaCyc, so a group may be only a fragment of its pathway.

reaction | equation | compartment | EC | gene rule | PMID
FBA3: Sedoheptulose 1,7-bisphosphate D-glyceraldehyde-3-phosphate-lyase | Sedoheptulose 1,7-bisphosphate <-> Dihydroxyacetone phosphate + D-Erythrose 4-phosphate | cytosol | 4.1.2.13 | WP_007895525.1 | -
TALA: Transaldolase | Glyceraldehyde 3-phosphate + Sedoheptulose 7-phosphate <-> D-Erythrose 4-phosphate + D-Fructose 6-phosphate | cytosol | 2.2.1.2 | EL147_RS04400 or fsa or EL147_RS05100 | -
TKT2: Transketolase | D-Erythrose 4-phosphate + D-Xylulose 5-phosphate <-> D-Fructose 6-phosphate + Glyceraldehyde 3-phosphate | cytosol | 2.2.1.1 | tkt | -
TKT1: Transketolase | Alpha-D-Ribose 5-phosphate + D-Xylulose 5-phosphate <-> Glyceraldehyde 3-phosphate + Sedoheptulose 7-phosphate | cytosol | 2.2.1.1 | tkt | -
G6PDH2r: Glucose 6-phosphate dehydrogenase | D-Glucose 6-phosphate + Nicotinamide adenine dinucleotide phosphate <-> 6-phospho-D-glucono-1,5-lactone + H+ + Nicotinamide adenine dinucleotide phosphate - reduced | cytosol | 1.1.1.49 | - | -
PGL: 6-phosphogluconolactonase | 6-phospho-D-glucono-1,5-lactone + H2O -> 6-Phospho-D-gluconate + H+ | cytosol | 3.1.1.31 | EL147_RS02180 | -
EDD: 6-phosphogluconate dehydratase | 6-Phospho-D-gluconate -> 2-Dehydro-3-deoxy-D-gluconate 6-phosphate + H2O | cytosol | 4.2.1.12 | - | -
EDA: 2-dehydro-3-deoxy-phosphogluconate aldolase | 2-Dehydro-3-deoxy-D-gluconate 6-phosphate -> Glyceraldehyde 3-phosphate + Pyruvate | cytosol | 4.1.2.55 | EL147_RS03120 | -
G6PI: Glucose 6 phosphate isomerase | D-Glucose 6-phosphate <-> Beta D glucose 6 phosphate | cytosol | 5.3.1.9 | EL147_RS06715 | -
RPE: Ribulose 5-phosphate 3-epimerase | D-Ribulose 5-phosphate <-> D-Xylulose 5-phosphate | cytosol | 5.1.3.1 | rpe | -

Genes: EL147_RS03120, WP_007895525.1, EL147_RS06715, EL147_RS02180, rpe, EL147_RS04400, fsa, EL147_RS05100, tkt